Proteasomal Pup-dependent pathway in Mycobacterium asiaticum

Class: Protein degradation. Proteins placed by automatic annotation (unreviewed entries).

Other members. Genes: prcA (A5636_05745, A0A1A3MZG9), pup (A5636_05735, A0A1A3N0I9), A5636_05730 (A0A1A3N1S1), pafA (A5636_05755, A0A1A3N1S5), prcB (A5636_05740, A0A1A3N4K1)
